Pathway: Wnt signaling pathway - Cardiocondyla obscurior
KEGG pathway cobs04310
Organism: Cardiocondyla obscurior (Eukaryotes > Animals > Insects > Hymenoptera)
Projected from a reference pathway through KEGG orthologs, so not all of it need apply to this organism.
Only part of this genome's gene assignments is listed here.
Class: Environmental Information Processing > Signal transduction

[Interactions and regulation (reference wiring, genes placed by orthology)]
  Por activates Wnt10 group (Wnt10, Wg, 139103271 [WNT4], 139109992 [WNT5], 139108747 [WNT6], 139102192 [WNT7], 139104212 [WNT11]).
  Wnt10 group activates Fz2 group (Fz2, Fz, 139106866 [FZD4], 139101316 [FZD9_10]) and Arr.
  Arr binds Fz2 group.
  Fz2 group acts indirectly on Dsh.
  Dsh inhibits 139105518 [GSK3B].
  Dsh binds Ckiialpha/Ckiibeta.
  139105518 [GSK3B] inhibits 139108906 [CTNNB1] by phosphorylation.
  139108906 [CTNNB1] activates 139109484 [TCF7L2].
  139109484 [TCF7L2] induces expression of Jra and Cycd.
  Notum inhibits Wnt10 group.
  Pka-c1/139107016 [PKA] binds Psn.
  Pka-c1/139107016 [PKA] inhibits 139105518 [GSK3B].
  Pka-c1/139107016 [PKA] phosphorylates 139108906 [CTNNB1].
  Psn activates 139108906 [CTNNB1].
  139113371 [CSNK1A] binds Axn and 139108906 [CTNNB1].
  Axn binds Dsh, 139105518 [GSK3B], 139107612 [APC] and 139108906 [CTNNB1].
  139107612 [APC] binds 139108906 [CTNNB1] and Dsh.
  139104879 [MAP3K7] phosphorylates Nmo.
  Nmo inhibits 139109484 [TCF7L2] by phosphorylation.
  Sirt1 inhibits 139108906 [CTNNB1].
  Pont binds 139109484 [TCF7L2] and 139108906 [CTNNB1].
  Med activates 139109484 [TCF7L2].
  139112225 [EP300] binds 139109484 [TCF7L2].
  Shf inhibits Wnt10 group.
  139111496 [BAMBI] activates Arr and Fz2 group by binding.
  139111496 [BAMBI] activates Dsh.
  139104636 [APCDD1] inhibits Wnt10 group and Arr.
  Nkd activates Dsh.
  Nkd inhibits Dsh.
  Dsh acts indirectly on Rac1/Mtl/139103321 [RAC1].
  Dsh binds Vang and 139108881 [PRICKLE].
  139108881 [PRICKLE] binds Vang.
  Rac1/Mtl/139103321 [RAC1] activates Bsk.
  139107612 [APC] binds Skpa.
  Skpa binds 139109457 [TBL1].
  139109457 [TBL1] binds 139107612 [APC].
  139109457 [TBL1] ubiquitinates 139108906 [CTNNB1].
  139108717 [CACYBP] binds Skpa.
  Slmb ubiquitinates 139108906 [CTNNB1].
  Slmb binds Skpa.
  Skpa binds Cul1.
  Cul1 binds Roc1a.
  Ctbp inhibits 139109484 [TCF7L2].
  P120ctn inhibits 139109484 [TCF7L2].
  Rho1 acts indirectly on Bsk.
  Rho1 dissociates from Daam.
  Daam binds Dsh.
  139104212 [WNT11] activates Fz2 group.
  Fz2 group binds Dlp, Ror/139105070 [ROR1] and Dnt/139102116 [RYK].
  139109992 [WNT5] activates Fz2 group.

[Genes]
  Por (139112417): O-palmitoleoyl transferase [K00181; EC 2.3.1.250]
  139103271: wingless-type MMTV integration site family, member 4 [K00408]
  139109992: wingless-type MMTV integration site family, member 5 [K00444]
  139108747: wingless-type MMTV integration site family, member 6 [K00445]
  139102192: wingless-type MMTV integration site family, member 7 [K00572]
  Wnt10 (139109068): wingless-type MMTV integration site family, member 10 [K01357]
  139104212: wingless-type MMTV integration site family, member 11 [K01384]
  Shf (139103519): WNT inhibitory factor 1 [K01691]
  139107612: adenomatosis polyposis coli protein [K02085]
  139108906: catenin beta 1 [K02105]
  Axn (139113394): axin 1 [K02157]
  Dally (139106222): dally [K02306]
  Dsh (139104555): segment polarity protein dishevelled [K02353]
  139106866: frizzled 4 [K02354]
  Fz2 (139102829): frizzled 5/8 [K02375]
  Fz (139113803): frizzled 1/7 [K02432]
  Pkc53e (139101142): classical protein kinase C alpha type [K02677; EC 2.7.11.13]
  139101316: frizzled 9/10 [K02842]
  Arr (139108498): low density lipoprotein receptor-related protein 5/6 [K03068]
  139105518: glycogen synthase kinase 3 beta [K03083; EC 2.7.11.26]
  Skpa (139111348): S-phase kinase-associated protein 1 [K03094]
  Ckiialpha (139111764): casein kinase II subunit alpha [K03097; EC 2.7.11.1]
  Ckiibeta (139104395): casein kinase II subunit beta [K03115]
  Wg (139109056): wingless-type MMTV integration site family, member 1 [K03209]
  Nkd (139110507): naked cuticle [K03213]
  Cul1 (139109550): cullin 1 [K03347]
  Slmb (139106383): F-box and WD-40 domain protein 1/11 [K03362]
  Roc1a (139105293): E3 ubiquitin-protein ligase RBX1 [K03868; EC 2.3.2.32]
  Pka-c1 (139103076): protein kinase A [K04345; EC 2.7.11.11]
  139107016: protein kinase A [K04345; EC 2.7.11.11]
  139107041: serine/threonine-protein phosphatase 2B catalytic subunit [K04348; EC 3.1.3.16]
  Rac1 (139101888): Ras-related C3 botulinum toxin substrate 1 [K04392]
  139103321: Ras-related C3 botulinum toxin substrate 1 [K04392]
  Mtl (139104584): Ras-related C3 botulinum toxin substrate 1 [K04392]
  139104879: mitogen-activated protein kinase kinase kinase 7 [K04427; EC 2.7.11.25]
  Bsk (139107175): mitogen-activated protein kinase 8/9/10 (c-Jun N-terminal kinase) [K04440; EC 2.7.11.24]
  Jra (139105131): transcription factor AP-1 [K04448]
  Nmo (139111213): nemo like kinase [K04468; EC 2.7.11.24]
  139109484: transcription factor 7-like 2 [K04491]
  Ctbp (139105273): C-terminal binding protein [K04496; EC 1.1.1.428]
  139112225: E1A/CREB-binding protein [K04498; EC 2.3.1.48]
  Pont (139109830): RuvB-like protein 1 [K04499; EC 5.6.2.4]
  Med (139108575): mothers against decapentaplegic homolog 4 [K04501]
  Psn (139105957): presenilin 1 [K04505; EC 3.4.23.-]
  139108717: calcyclin binding protein [K04507]
  139109457: transducin (beta)-like 1 [K04508]
  Vang (139101716): vang-like [K04510]
  139108881: prickle [K04511]
  Daam (139102885): dishevelled associated activator of morphogenesis [K04512]
  Rho1 (139108462): Ras homolog gene family, member A [K04513]
  Camkii (139108782): calcium/calmodulin-dependent protein kinase (CaM kinase) II [K04515; EC 2.7.11.17]
  Stan (139107327): cadherin EGF LAG seven-pass G-type receptor 1 [K04600]
  Ror (139104839): receptor tyrosine kinase-like orphan receptor 1 [K05122; EC 2.7.10.1]
  139105070: receptor tyrosine kinase-like orphan receptor 1 [K05122; EC 2.7.10.1]
  139102116: RYK receptor-like tyrosine kinase [K05128; EC 2.7.10.1]
  Dnt (139102117): RYK receptor-like tyrosine kinase [K05128; EC 2.7.10.1]
  139104568: serine/threonine-protein phosphatase 2B regulatory subunit [K06268]
  Dlp (139104998): glypican 4 [K08110]
  Rk (139113413): leucine-rich repeat-containing G protein-coupled receptor 6 [K08399]
  139113371: casein kinase 1, alpha [K08957; EC 2.7.11.1]
  Cycd (139113894): G1/S-specific cyclin-D2 [K10151]
  139111496: BMP and activin membrane-bound inhibitor [K10162]
  Sirt1 (139103288): NAD-dependent protein deacetylase sirtuin 1 [K11411; EC 2.3.1.286]
  Notum (139105381): O-palmitoleoyl-L-serine hydrolase [K19882; EC 3.1.1.98]
  Dgo (139104450): ankyrin repeat domain-containing protein 6 [K21435]
  P120ctn (139102473): catenin delta-2 [K23491]
  Smox (139108244): mothers against decapentaplegic homolog 3 [K23605]
  139104636: protein APCDD1 [K25812]
  139104459: colorectal mutant cancer protein [K26734]
